DTTP biosynthesis in Duganella sacchari

Class: Pyrimidine metabolism. Proteins placed by automatic annotation (unreviewed entries).

Member: thymidylate synthase (EC 2.1.1.45). Genes: thyA (SAMN05192549_11942, A0A1M7RCQ3)
  dUMP + (6R)-5,10-methylene-5,6,7,8-tetrahydrofolate = 7,8-dihydrofolate + dTMP [RHEA:12104]
